Clusters of the STRING functional association network
Organism: Laodelphax striatellus
Each line gives the genes, then the name.

A0A482WHW1 (Uncharacterized protein); A0A482WHZ1 (Uncharacterized protein); A0A482WL61 (Uncharacterized protein); A0A482WLQ0 (Uncharacterized protein); A0A482WLW6 (Uncharacterized protein); A0A482X070 (Uncharacterized protein); A0A482X3S0 (Uncharacterized protein); A0A482X3X8 (DUF1619 domain-containing protein); A0A482X7H2 (Uncharacterized protein); A0A482X9G6 (Uncharacterized protein); A0A482XAP3 (Uncharacterized protein); A0A482XBR0 (DUF1619 domain-containing protein); A0A482XBR7 (Uncharacterized protein); A0A482XBZ4 (WD_REPEATS_REGION domain-containing protein); A0A482XJ69 (Uncharacterized protein); A0A482XLE2 (Uncharacterized protein) -> MKS complex, and Tectonic
A0A482WL61 (Uncharacterized protein); A0A482WLW6 (Uncharacterized protein); A0A482X070 (Uncharacterized protein); A0A482X3S0 (Uncharacterized protein); A0A482X3X8 (DUF1619 domain-containing protein); A0A482X7H2 (Uncharacterized protein); A0A482X9G6 (Uncharacterized protein); A0A482XBR7 (Uncharacterized protein); A0A482XBZ4 (WD_REPEATS_REGION domain-containing protein); A0A482XJ69 (Uncharacterized protein) -> MKS complex, and Predicted membrane protein
A0A482WL61 (Uncharacterized protein); A0A482WLW6 (Uncharacterized protein); A0A482X3S0 (Uncharacterized protein); A0A482X9G6 (Uncharacterized protein); A0A482XJ69 (Uncharacterized protein) -> B9-type C2 domain, and Predicted membrane protein
A0A482WS10 (PDZ domain-containing protein); A0A482WYN8 (Transgelin); A0A482WZX1 (Uncharacterized protein); A0A482X835 (PDZ domain-containing protein); A0A482XT06 (EHD_N domain-containing protein); A0A482Y025 (Uncharacterized protein) -> Mixed, incl. Muscle alpha-actinin binding, and N-terminal EH-domain containing protein
A0A482WF67 (Uncharacterized protein); A0A482WHL1 (VPS9 domain-containing protein); A0A482WJT4 (Cyclic nucleotide-binding domain-containing protein); A0A482WL27 (Uncharacterized protein); A0A482WN14 (Cyclic nucleotide-binding domain-containing protein); A0A482WNB1 (C2-C2_1 domain-containing protein); A0A482WND3 (Uncharacterized protein); A0A482WNX6 (Uncharacterized protein); A0A482WP91 (Uncharacterized protein); A0A482WT20 (Uncharacterized protein); A0A482WTZ1 (Uncharacterized protein); A0A482WVL4 (Protein kinase domain-containing protein); A0A482WVZ7 (Uncharacterized protein); A0A482WW58 (Protein kinase domain-containing protein); A0A482WWP0 (Uncharacterized protein); A0A482WWR5 (HECT domain-containing protein); A0A482WXY3 (Uncharacterized protein); A0A482WY09 (Protein kinase domain-containing protein); A0A482X1Y9 (Uncharacterized protein); A0A482X2N6 (Uncharacterized protein); A0A482X2S4 (Uncharacterized protein); A0A482X426 (Ion_trans domain-containing protein); A0A482X5X4 (Uncharacterized protein); A0A482X731 (ZnF_CDGSH domain-containing protein); A0A482X7Q6 (Uncharacterized protein); A0A482X7W9 (Uncharacterized protein); A0A482X8I9 (Uncharacterized protein); A0A482XDI7 (Uncharacterized protein); A0A482XE49 (HECT domain-containing protein); A0A482XE98 (Uncharacterized protein); A0A482XHM4 (Uncharacterized protein); A0A482XI46 (Uncharacterized protein); A0A482XJB0 (Probable cGMP 3',5'-cyclic phosphodiesterase subunit delta); A0A482XKD0 (MamL-1 domain-containing protein); A0A482XKZ0 (Uncharacterized protein); A0A482XLD0 (Uncharacterized protein); A0A482XLS9 (HECT domain-containing protein); A0A482XMA8 (Uncharacterized protein); A0A482XMS2 (Uncharacterized protein); A0A482XNE8 (Uncharacterized protein); A0A482XP22 (Cyclic nucleotide-binding domain-containing protein); A0A482XQ36 (Cyclic nucleotide-binding domain-containing protein); A0A482XVR2 (Protein kinase domain-containing protein) -> Mixed, incl. Regulator of chromosome condensation 1/beta-lactamase-inhibitor protein II, and Cyclic nucleotide-gated ion channel activity
A0A482WF67 (Uncharacterized protein); A0A482WJT4 (Cyclic nucleotide-binding domain-containing protein); A0A482WL27 (Uncharacterized protein); A0A482WN14 (Cyclic nucleotide-binding domain-containing protein); A0A482WNB1 (C2-C2_1 domain-containing protein); A0A482WND3 (Uncharacterized protein); A0A482WNX6 (Uncharacterized protein); A0A482WP91 (Uncharacterized protein); A0A482WTZ1 (Uncharacterized protein); A0A482WVL4 (Protein kinase domain-containing protein); A0A482WVZ7 (Uncharacterized protein); A0A482WW58 (Protein kinase domain-containing protein); A0A482WWP0 (Uncharacterized protein); A0A482WWR5 (HECT domain-containing protein); A0A482WY09 (Protein kinase domain-containing protein); A0A482X1Y9 (Uncharacterized protein); A0A482X2S4 (Uncharacterized protein); A0A482X426 (Ion_trans domain-containing protein); A0A482X5X4 (Uncharacterized protein); A0A482X731 (ZnF_CDGSH domain-containing protein); A0A482X7Q6 (Uncharacterized protein); A0A482X7W9 (Uncharacterized protein); A0A482X8I9 (Uncharacterized protein); A0A482XDI7 (Uncharacterized protein); A0A482XE49 (HECT domain-containing protein); A0A482XE98 (Uncharacterized protein); A0A482XI46 (Uncharacterized protein); A0A482XJB0 (Probable cGMP 3',5'-cyclic phosphodiesterase subunit delta); A0A482XKD0 (MamL-1 domain-containing protein); A0A482XLD0 (Uncharacterized protein); A0A482XLS9 (HECT domain-containing protein); A0A482XMS2 (Uncharacterized protein); A0A482XNE8 (Uncharacterized protein); A0A482XP22 (Cyclic nucleotide-binding domain-containing protein); A0A482XQ36 (Cyclic nucleotide-binding domain-containing protein); A0A482XVR2 (Protein kinase domain-containing protein) -> Mixed, incl. Cyclic nucleotide-gated ion channel activity, and Regulator of chromosome condensation, RCC1
A0A482WNB1 (C2-C2_1 domain-containing protein); A0A482WND3 (Uncharacterized protein); A0A482WP91 (Uncharacterized protein); A0A482WTZ1 (Uncharacterized protein); A0A482WVL4 (Protein kinase domain-containing protein); A0A482WVZ7 (Uncharacterized protein); A0A482WW58 (Protein kinase domain-containing protein); A0A482WWP0 (Uncharacterized protein); A0A482WWR5 (HECT domain-containing protein); A0A482WY09 (Protein kinase domain-containing protein); A0A482X1Y9 (Uncharacterized protein); A0A482X7Q6 (Uncharacterized protein); A0A482XDI7 (Uncharacterized protein); A0A482XE98 (Uncharacterized protein); A0A482XI46 (Uncharacterized protein); A0A482XJB0 (Probable cGMP 3',5'-cyclic phosphodiesterase subunit delta); A0A482XLS9 (HECT domain-containing protein); A0A482XVR2 (Protein kinase domain-containing protein) -> Regulator of chromosome condensation, RCC1, and Dedicator of cytokinesis C/D, N-terminal
A0A482WND3 (Uncharacterized protein); A0A482WP91 (Uncharacterized protein); A0A482WVL4 (Protein kinase domain-containing protein); A0A482WVZ7 (Uncharacterized protein); A0A482WW58 (Protein kinase domain-containing protein); A0A482WWP0 (Uncharacterized protein); A0A482WWR5 (HECT domain-containing protein); A0A482WY09 (Protein kinase domain-containing protein); A0A482XE98 (Uncharacterized protein); A0A482XI46 (Uncharacterized protein); A0A482XLS9 (HECT domain-containing protein); A0A482XVR2 (Protein kinase domain-containing protein) -> Mixed, incl. Regulator of chromosome condensation, RCC1, and Dedicator of cytokinesis C/D, N-terminal
A0A482WVL4 (Protein kinase domain-containing protein); A0A482WVZ7 (Uncharacterized protein); A0A482WW58 (Protein kinase domain-containing protein); A0A482WWR5 (HECT domain-containing protein); A0A482WY09 (Protein kinase domain-containing protein); A0A482XVR2 (Protein kinase domain-containing protein) -> Regulator of chromosome condensation, RCC1, and APC-Cdc20 mediated degradation of Nek2A
A0A482WFS5 (SH2 domain-containing protein); A0A482WNH3 (Uncharacterized protein); A0A482WNP5 (Uncharacterized protein); A0A482XL89 (Uncharacterized protein); A0A482XT53 (Uncharacterized protein) -> Regulation of signaling by CBL, and NOSTRIN mediated eNOS trafficking
A0A482WF67 (Uncharacterized protein); A0A482WJT4 (Cyclic nucleotide-binding domain-containing protein); A0A482WL27 (Uncharacterized protein); A0A482WN14 (Cyclic nucleotide-binding domain-containing protein); A0A482WNX6 (Uncharacterized protein); A0A482X2S4 (Uncharacterized protein); A0A482X426 (Ion_trans domain-containing protein); A0A482X5X4 (Uncharacterized protein); A0A482X731 (ZnF_CDGSH domain-containing protein); A0A482X7W9 (Uncharacterized protein); A0A482X8I9 (Uncharacterized protein); A0A482XE49 (HECT domain-containing protein); A0A482XKD0 (MamL-1 domain-containing protein); A0A482XLD0 (Uncharacterized protein); A0A482XMS2 (Uncharacterized protein); A0A482XNE8 (Uncharacterized protein); A0A482XP22 (Cyclic nucleotide-binding domain-containing protein); A0A482XQ36 (Cyclic nucleotide-binding domain-containing protein) -> Cyclic nucleotide-gated ion channel activity, and Succinate transport
A0A482WJT4 (Cyclic nucleotide-binding domain-containing protein); A0A482WL27 (Uncharacterized protein); A0A482WN14 (Cyclic nucleotide-binding domain-containing protein); A0A482WNX6 (Uncharacterized protein); A0A482X426 (Ion_trans domain-containing protein); A0A482X5X4 (Uncharacterized protein); A0A482X7W9 (Uncharacterized protein); A0A482X8I9 (Uncharacterized protein); A0A482XMS2 (Uncharacterized protein); A0A482XNE8 (Uncharacterized protein); A0A482XP22 (Cyclic nucleotide-binding domain-containing protein); A0A482XQ36 (Cyclic nucleotide-binding domain-containing protein) -> Cyclic nucleotide-gated ion channel activity, and Succinate transport
A0A482WJT4 (Cyclic nucleotide-binding domain-containing protein); A0A482WL27 (Uncharacterized protein); A0A482WN14 (Cyclic nucleotide-binding domain-containing protein); A0A482X8I9 (Uncharacterized protein); A0A482XP22 (Cyclic nucleotide-binding domain-containing protein) -> Intracellular cAMP-activated cation channel activity
A0A482WHW5 (G_PROTEIN_RECEP_F1_2 domain-containing protein); A0A482WIX7 (DAN domain-containing protein); A0A482WJ00 (Cys_knot domain-containing protein); A0A482WKZ5 (RING-type domain-containing protein); A0A482WLJ6 (RING-type domain-containing protein); A0A482WMF1 (Tr-type G domain-containing protein); A0A482WMM2 (Peptidase_S8 domain-containing protein); A0A482WPI4 (G_PROTEIN_RECEP_F1_2 domain-containing protein); A0A482WQM2 (P/Homo B domain-containing protein); A0A482WSC7 (Uncharacterized protein); A0A482WUN1 (Uncharacterized protein); A0A482WV59 (Uncharacterized protein); A0A482X068 (SSD domain-containing protein); A0A482X0L5 (Uncharacterized protein); A0A482X1T9 (Uncharacterized protein); A0A482X306 (G_PROTEIN_RECEP_F1_2 domain-containing protein); A0A482X4F7 (Uncharacterized protein); A0A482X5D7 (SSD domain-containing protein); A0A482X7A3 (RING-type domain-containing protein); A0A482X9R6 (ML domain-containing protein); A0A482XAC7 (Uncharacterized protein); A0A482XBL0 (G_PROTEIN_RECEP_F1_2 domain-containing protein); A0A482XDJ5 (Death domain-containing protein); A0A482XEG3 (Uncharacterized protein); A0A482XEM6 (Uncharacterized protein); A0A482XF27 (RING-type domain-containing protein); A0A482XKY9 (G_PROTEIN_RECEP_F1_2 domain-containing protein); A0A482XLA0 (G_PROTEIN_RECEP_F1_2 domain-containing protein); A0A482XLU1 (SSD domain-containing protein); A0A482XMV4 (G_PROTEIN_RECEP_F1_2 domain-containing protein); A0A482XNT5 (Uncharacterized protein); A0A482XQG2 (Uncharacterized protein); A0A482XRJ2 (Uncharacterized protein); A0A482XRV3 (G_PROTEIN_RECEP_F1_2 domain-containing protein) -> Mixed, incl. Hormone ligand-binding receptors, and SREBP signaling pathway
A0A482WHW5 (G_PROTEIN_RECEP_F1_2 domain-containing protein); A0A482WIX7 (DAN domain-containing protein); A0A482WJ00 (Cys_knot domain-containing protein); A0A482WKZ5 (RING-type domain-containing protein); A0A482WLJ6 (RING-type domain-containing protein); A0A482WPI4 (G_PROTEIN_RECEP_F1_2 domain-containing protein); A0A482WQM2 (P/Homo B domain-containing protein); A0A482WSC7 (Uncharacterized protein); A0A482WUN1 (Uncharacterized protein); A0A482WV59 (Uncharacterized protein); A0A482X0L5 (Uncharacterized protein); A0A482X1T9 (Uncharacterized protein); A0A482X306 (G_PROTEIN_RECEP_F1_2 domain-containing protein); A0A482X7A3 (RING-type domain-containing protein); A0A482XBL0 (G_PROTEIN_RECEP_F1_2 domain-containing protein); A0A482XDJ5 (Death domain-containing protein); A0A482XEM6 (Uncharacterized protein); A0A482XF27 (RING-type domain-containing protein); A0A482XKY9 (G_PROTEIN_RECEP_F1_2 domain-containing protein); A0A482XLA0 (G_PROTEIN_RECEP_F1_2 domain-containing protein); A0A482XMV4 (G_PROTEIN_RECEP_F1_2 domain-containing protein); A0A482XNT5 (Uncharacterized protein); A0A482XQG2 (Uncharacterized protein); A0A482XRJ2 (Uncharacterized protein); A0A482XRV3 (G_PROTEIN_RECEP_F1_2 domain-containing protein) -> Mixed, incl. Hormone ligand-binding receptors, and Peptidase S8/S53 domain
A0A482WHW5 (G_PROTEIN_RECEP_F1_2 domain-containing protein); A0A482WKZ5 (RING-type domain-containing protein); A0A482WLJ6 (RING-type domain-containing protein); A0A482WQM2 (P/Homo B domain-containing protein); A0A482WUN1 (Uncharacterized protein); A0A482WV59 (Uncharacterized protein); A0A482X0L5 (Uncharacterized protein); A0A482X1T9 (Uncharacterized protein); A0A482X7A3 (RING-type domain-containing protein); A0A482XBL0 (G_PROTEIN_RECEP_F1_2 domain-containing protein); A0A482XDJ5 (Death domain-containing protein); A0A482XLA0 (G_PROTEIN_RECEP_F1_2 domain-containing protein); A0A482XNT5 (Uncharacterized protein); A0A482XQG2 (Uncharacterized protein); A0A482XRJ2 (Uncharacterized protein); A0A482XRV3 (G_PROTEIN_RECEP_F1_2 domain-containing protein) -> Mixed, incl. Activation of adenylate cyclase activity, and Peptidase S8/S53 domain
A0A482WHW5 (G_PROTEIN_RECEP_F1_2 domain-containing protein); A0A482WLJ6 (RING-type domain-containing protein); A0A482WQM2 (P/Homo B domain-containing protein); A0A482WUN1 (Uncharacterized protein); A0A482X7A3 (RING-type domain-containing protein); A0A482XDJ5 (Death domain-containing protein); A0A482XLA0 (G_PROTEIN_RECEP_F1_2 domain-containing protein); A0A482XNT5 (Uncharacterized protein); A0A482XQG2 (Uncharacterized protein); A0A482XRJ2 (Uncharacterized protein); A0A482XRV3 (G_PROTEIN_RECEP_F1_2 domain-containing protein) -> Mixed, incl. Activation of adenylate cyclase activity, and Regulation of extrinsic apoptotic signaling pathway via death domain receptors
A0A482WLJ6 (RING-type domain-containing protein); A0A482WQM2 (P/Homo B domain-containing protein); A0A482WUN1 (Uncharacterized protein); A0A482X7A3 (RING-type domain-containing protein); A0A482XRV3 (G_PROTEIN_RECEP_F1_2 domain-containing protein) -> Peptidase S8/S53 domain, and Relaxin receptors
A0A482WIX7 (DAN domain-containing protein); A0A482WJ00 (Cys_knot domain-containing protein); A0A482WPI4 (G_PROTEIN_RECEP_F1_2 domain-containing protein); A0A482WSC7 (Uncharacterized protein); A0A482X306 (G_PROTEIN_RECEP_F1_2 domain-containing protein); A0A482XMV4 (G_PROTEIN_RECEP_F1_2 domain-containing protein) -> Hormone ligand-binding receptors, and DAN domain
A0A482WMM2 (Peptidase_S8 domain-containing protein); A0A482X4F7 (Uncharacterized protein); A0A482X5D7 (SSD domain-containing protein); A0A482XAC7 (Uncharacterized protein); A0A482XEG3 (Uncharacterized protein) -> SREBP signaling pathway
A0A482WFZ3 (Uncharacterized protein); A0A482WJI5 (Chitin-binding type-2 domain-containing protein); A0A482WJL1 (Peptidase_M14 domain-containing protein); A0A482WJL3 (Uncharacterized protein); A0A482WJZ9 (Uncharacterized protein); A0A482WN82 (Tyrosine-protein phosphatase domain-containing protein); A0A482WNL1 (Peptidase_M14 domain-containing protein); A0A482WQK0 (Uncharacterized protein); A0A482WX48 (Uncharacterized protein); A0A482X0Z3 (Uncharacterized protein); A0A482X2X4 (Peptidase_M14 domain-containing protein); A0A482X393 (Uncharacterized protein); A0A482X3M3 (Uncharacterized protein); A0A482X688 (Uncharacterized protein); A0A482X7U1 (Uncharacterized protein); A0A482X996 (P/Homo B domain-containing protein); A0A482XD80 (Uncharacterized protein); A0A482XR18 (Peptidase_M14 domain-containing protein); A0A482XSS2 (Uncharacterized protein) -> Mixed, incl. Zn_pept, and Chitin biosynthetic process
A0A482WFZ3 (Uncharacterized protein); A0A482WJL1 (Peptidase_M14 domain-containing protein); A0A482WJL3 (Uncharacterized protein); A0A482WN82 (Tyrosine-protein phosphatase domain-containing protein); A0A482WNL1 (Peptidase_M14 domain-containing protein); A0A482WQK0 (Uncharacterized protein); A0A482X0Z3 (Uncharacterized protein); A0A482X2X4 (Peptidase_M14 domain-containing protein); A0A482X688 (Uncharacterized protein); A0A482X7U1 (Uncharacterized protein); A0A482X996 (P/Homo B domain-containing protein); A0A482XR18 (Peptidase_M14 domain-containing protein); A0A482XSS2 (Uncharacterized protein) -> Zn_pept, and Signaling receptor ligand precursor processing
A0A482WFZ3 (Uncharacterized protein); A0A482WN82 (Tyrosine-protein phosphatase domain-containing protein); A0A482X0Z3 (Uncharacterized protein); A0A482X688 (Uncharacterized protein); A0A482X996 (P/Homo B domain-containing protein) -> Mixed, incl. Peptidase S8 pro-domain, and Domain of Unknown Function (DUF1041)
A0A482WJL1 (Peptidase_M14 domain-containing protein); A0A482WNL1 (Peptidase_M14 domain-containing protein); A0A482WQK0 (Uncharacterized protein); A0A482X2X4 (Peptidase_M14 domain-containing protein); A0A482XR18 (Peptidase_M14 domain-containing protein); A0A482XSS2 (Uncharacterized protein) -> Zn_pept
A0A482WJI5 (Chitin-binding type-2 domain-containing protein); A0A482WJZ9 (Uncharacterized protein); A0A482WX48 (Uncharacterized protein); A0A482X393 (Uncharacterized protein); A0A482X3M3 (Uncharacterized protein); A0A482XD80 (Uncharacterized protein) -> Chitin biosynthetic process, and Regulation of synaptic transmission, cholinergic
A0A482WEW7 (Uncharacterized protein); A0A482WFY0 (Uncharacterized protein); A0A482WIT1 (Uncharacterized protein); A0A482WIT6 (Uncharacterized protein); A0A482WJJ5 (Uncharacterized protein); A0A482WJQ2 (Uncharacterized protein); A0A482WJW2 (Uncharacterized protein); A0A482WLS5 (Uncharacterized protein); A0A482WMY1 (Uncharacterized protein); A0A482WNS3 (CA domain-containing protein); A0A482WP59 (Uncharacterized protein); A0A482WPI7 (Uncharacterized protein); A0A482WQ66 (Uncharacterized protein); A0A482WRJ2 (Uncharacterized protein); A0A482WS62 (Uncharacterized protein); A0A482WU10 (EGF-like domain-containing protein); A0A482WVA5 (Uncharacterized protein); A0A482WY15 (Uncharacterized protein); A0A482WYN0 (Uncharacterized protein); A0A482WYT6 (Uncharacterized protein); A0A482WYZ5 (Uncharacterized protein); A0A482WZK5 (Uncharacterized protein); A0A482WZR2 (Uncharacterized protein); A0A482WZS4 (CA domain-containing protein); A0A482WZT7 (CA domain-containing protein); A0A482X1R8 (Uncharacterized protein); A0A482X1X9 (Uncharacterized protein); A0A482X2N2 (CA domain-containing protein); A0A482X317 (Uncharacterized protein); A0A482X349 (Uncharacterized protein); A0A482X4R8 (C2H2-type domain-containing protein); A0A482X5Y1 (CA domain-containing protein); A0A482X646 (Uncharacterized protein); A0A482X7A9 (Uncharacterized protein); A0A482X992 (Uncharacterized protein); A0A482X9H7 (Fam20C domain-containing protein); A0A482X9X0 (Uncharacterized protein); A0A482XBK7 (Uncharacterized protein); A0A482XBU4 (CA domain-containing protein); A0A482XCR2 (Uncharacterized protein); A0A482XD63 (Uncharacterized protein); A0A482XD99 (Uncharacterized protein); A0A482XDU6 (Uncharacterized protein); A0A482XEI1 (LAM_G_DOMAIN domain-containing protein); A0A482XFU0 (Uncharacterized protein); A0A482XHR3 (LAM_G_DOMAIN domain-containing protein); A0A482XJ82 (Uncharacterized protein); A0A482XJQ0 (CA domain-containing protein); A0A482XJW7 (Uncharacterized protein); A0A482XKA0 (Uncharacterized protein); A0A482XKU7 (Uncharacterized protein); A0A482XL28 (Uncharacterized protein); A0A482XPR7 (CA domain-containing protein); A0A482XQI4 (EGF-like domain-containing protein); A0A482XSH0 (Uncharacterized protein); A0A482XSN5 (TMC domain-containing protein); A0A482XTQ4 (Uncharacterized protein) -> Cadherin-like, and Lipoma HMGIC fusion partner-like protein
A0A482WFY0 (Uncharacterized protein); A0A482WIT1 (Uncharacterized protein); A0A482WIT6 (Uncharacterized protein); A0A482WJJ5 (Uncharacterized protein); A0A482WJQ2 (Uncharacterized protein); A0A482WJW2 (Uncharacterized protein); A0A482WLS5 (Uncharacterized protein); A0A482WMY1 (Uncharacterized protein); A0A482WNS3 (CA domain-containing protein); A0A482WP59 (Uncharacterized protein); A0A482WPI7 (Uncharacterized protein); A0A482WQ66 (Uncharacterized protein); A0A482WRJ2 (Uncharacterized protein); A0A482WS62 (Uncharacterized protein); A0A482WVA5 (Uncharacterized protein); A0A482WY15 (Uncharacterized protein); A0A482WYN0 (Uncharacterized protein); A0A482WYT6 (Uncharacterized protein); A0A482WYZ5 (Uncharacterized protein); A0A482WZK5 (Uncharacterized protein); A0A482WZR2 (Uncharacterized protein); A0A482WZS4 (CA domain-containing protein); A0A482WZT7 (CA domain-containing protein); A0A482X1R8 (Uncharacterized protein); A0A482X1X9 (Uncharacterized protein); A0A482X2N2 (CA domain-containing protein); A0A482X317 (Uncharacterized protein); A0A482X349 (Uncharacterized protein); A0A482X5Y1 (CA domain-containing protein); A0A482X992 (Uncharacterized protein); A0A482X9H7 (Fam20C domain-containing protein); A0A482X9X0 (Uncharacterized protein); A0A482XBK7 (Uncharacterized protein); A0A482XBU4 (CA domain-containing protein); A0A482XCR2 (Uncharacterized protein); A0A482XD63 (Uncharacterized protein); A0A482XD99 (Uncharacterized protein); A0A482XDU6 (Uncharacterized protein); A0A482XEI1 (LAM_G_DOMAIN domain-containing protein); A0A482XFU0 (Uncharacterized protein); A0A482XHR3 (LAM_G_DOMAIN domain-containing protein); A0A482XJ82 (Uncharacterized protein); A0A482XJQ0 (CA domain-containing protein); A0A482XJW7 (Uncharacterized protein); A0A482XKA0 (Uncharacterized protein); A0A482XKU7 (Uncharacterized protein); A0A482XL28 (Uncharacterized protein); A0A482XPR7 (CA domain-containing protein); A0A482XSH0 (Uncharacterized protein); A0A482XSN5 (TMC domain-containing protein); A0A482XTQ4 (Uncharacterized protein) -> Cadherin-like, and Lipoma HMGIC fusion partner-like protein
A0A482WLS5 (Uncharacterized protein); A0A482WP59 (Uncharacterized protein); A0A482WQ66 (Uncharacterized protein); A0A482WYN0 (Uncharacterized protein); A0A482WZK5 (Uncharacterized protein); A0A482WZR2 (Uncharacterized protein); A0A482WZS4 (CA domain-containing protein); A0A482WZT7 (CA domain-containing protein); A0A482X1R8 (Uncharacterized protein); A0A482X1X9 (Uncharacterized protein); A0A482X2N2 (CA domain-containing protein); A0A482X317 (Uncharacterized protein); A0A482X9X0 (Uncharacterized protein); A0A482XBK7 (Uncharacterized protein); A0A482XBU4 (CA domain-containing protein); A0A482XCR2 (Uncharacterized protein); A0A482XD99 (Uncharacterized protein); A0A482XDU6 (Uncharacterized protein); A0A482XFU0 (Uncharacterized protein); A0A482XHR3 (LAM_G_DOMAIN domain-containing protein); A0A482XJ82 (Uncharacterized protein); A0A482XJQ0 (CA domain-containing protein); A0A482XKA0 (Uncharacterized protein); A0A482XKU7 (Uncharacterized protein); A0A482XL28 (Uncharacterized protein); A0A482XPR7 (CA domain-containing protein); A0A482XSH0 (Uncharacterized protein); A0A482XSN5 (TMC domain-containing protein); A0A482XTQ4 (Uncharacterized protein) -> Cadherin-like superfamily, and Lipoma HMGIC fusion partner-like protein
A0A482WLS5 (Uncharacterized protein); A0A482WP59 (Uncharacterized protein); A0A482WQ66 (Uncharacterized protein); A0A482WYN0 (Uncharacterized protein); A0A482WZK5 (Uncharacterized protein); A0A482WZS4 (CA domain-containing protein); A0A482WZT7 (CA domain-containing protein); A0A482X1R8 (Uncharacterized protein); A0A482X1X9 (Uncharacterized protein); A0A482X2N2 (CA domain-containing protein); A0A482X317 (Uncharacterized protein); A0A482X9X0 (Uncharacterized protein); A0A482XBK7 (Uncharacterized protein); A0A482XBU4 (CA domain-containing protein); A0A482XD99 (Uncharacterized protein); A0A482XDU6 (Uncharacterized protein); A0A482XFU0 (Uncharacterized protein); A0A482XJ82 (Uncharacterized protein); A0A482XJQ0 (CA domain-containing protein); A0A482XKA0 (Uncharacterized protein); A0A482XL28 (Uncharacterized protein); A0A482XSH0 (Uncharacterized protein); A0A482XSN5 (TMC domain-containing protein) -> Cadherin-like, and GABA receptor binding
A0A482WYN0 (Uncharacterized protein); A0A482WZK5 (Uncharacterized protein); A0A482X1R8 (Uncharacterized protein); A0A482X1X9 (Uncharacterized protein); A0A482X317 (Uncharacterized protein); A0A482XBK7 (Uncharacterized protein); A0A482XFU0 (Uncharacterized protein); A0A482XJ82 (Uncharacterized protein); A0A482XJQ0 (CA domain-containing protein); A0A482XL28 (Uncharacterized protein); A0A482XSH0 (Uncharacterized protein); A0A482XSN5 (TMC domain-containing protein) -> Mixed, incl. GABA receptor binding, and Cadherin
